A KEGG organism pathway
Organism: Dendrobates tinctorius (dyeing poison frog) (Eukaryotes > Animals > Amphibians > Anura)
Projected from a reference pathway through KEGG orthologs, so not all of it need apply to this organism.

## Reaction sequence 1 (genes listed for only part of it)
1) L-Aspartate => Iminoaspartate. L-Aspartate + NAD+ <=> Iminoaspartate + NADH + H+ (R07410, EC 1.4.1.21). Catalysed by aspartate dehydrogenase: ASPDH (141055624). Alternatively: L-Aspartate + NADP+ <=> Iminoaspartate + NADPH + H+ (R07407, EC 1.4.1.21). Catalysed by aspartate dehydrogenase: ASPDH.
2) Iminoaspartate => Quinolinate. Reaction R04292. No gene is listed for this step.
3) Quinolinate => Nicotinate D-ribonucleotide. Nicotinate D-ribonucleotide + Diphosphate + CO2 <=> Quinolinate + 5-Phospho-alpha-D-ribose 1-diphosphate (R03348, EC 2.4.2.19). Catalysed by nicotinate-nucleotide pyrophosphorylase (carboxylating): QPRT (141049653).
4) Nicotinate D-ribonucleotide <=> Deamino-NAD+. ATP + Nicotinate D-ribonucleotide <=> Diphosphate + Deamino-NAD+ (R03005, EC 2.7.7.1, 2.7.7.18). Catalysed by nicotinamide mononucleotide adenylyltransferase: NMNAT2 (141085770), NMNAT1 (141097660).
5) Deamino-NAD+ => NAD+. ATP + Deamino-NAD+ + L-Glutamine + H2O <=> AMP + Diphosphate + NAD+ + L-Glutamate (R00257, EC 6.3.5.1). Catalysed by NAD+ synthase (glutamine-hydrolysing): NADSYN1 (141046906), 141091687.

## Further reactions
Nicotinate D-ribonucleotide <=> Nicotinate. Nicotinate D-ribonucleotide + Diphosphate + ADP + Orthophosphate <=> Nicotinate + 5-Phospho-alpha-D-ribose 1-diphosphate + ATP + H2O + H+ (R01724, EC 6.3.4.21). Catalysed by nicotinate phosphoribosyltransferase: NAPRT (141091599).
Nicotinate D-ribonucleotide => Nicotinate D-ribonucleoside. Nicotinate D-ribonucleotide + H2O <=> Nicotinate D-ribonucleoside + Orthophosphate (R03346, EC 3.1.3.5). Catalysed by 5'-nucleotidase: 141049792, NT5M (141069152), NT5C1B (141083824), NT5C1A (141087134), 141100301; 5'-nucleotidase: NT5E (141100892).
Nicotinate D-ribonucleoside => Nicotinate D-ribonucleotide. Nicotinate D-ribonucleotide + ADP <=> Nicotinate D-ribonucleoside + ATP (R03347, EC 2.7.1.173). Catalysed by nicotinamide/nicotinate riboside kinase: NMRK1 (141048306), NMRK2 (141084078).
Deamino-NAD+ => Nicotinate D-ribonucleotide. Deamino-NAD+ + H2O <=> AMP + Nicotinate D-ribonucleotide (R03004, EC 3.6.1.22, 3.6.1.9). Catalysed by ectonucleotide pyrophosphatase/phosphodiesterase family member 1/3: ENPP3 (141089423), ENPP1 (141089424); NAD+ diphosphatase: NUDT12 (141050267), NUDT13 (141098219).
NAD+ => Nicotinamide. NAD+ + H2O <=> Nicotinamide + ADP-ribose (R00102, EC 3.2.2.6). Catalysed by ADP-ribosyl cyclase 1: 141088496; ADP-ribosyl cyclase 2: 141088494; NAD(+) hydrolase SARM1: SARM1 (141080469).
1-Methylnicotinamide => N1-Methyl-4-pyridone-5-carboxamide. 1-Methylnicotinamide + Oxygen + H2O <=> N1-Methyl-4-pyridone-5-carboxamide + Hydrogen peroxide + H+ (R04085, EC 1.2.3.1). Catalysed by aldehyde oxidase: 141054217.
1-Methylnicotinamide => N1-Methyl-2-pyridone-5-carboxamide. 1-Methylnicotinamide + Oxygen + H2O <=> N1-Methyl-2-pyridone-5-carboxamide + Hydrogen peroxide + H+ (R08408, EC 1.2.3.1). Catalysed by aldehyde oxidase: 141054217.
NAD+ => Nicotinamide D-ribonucleotide. NAD+ + H2O <=> AMP + Nicotinamide D-ribonucleotide (R00103, EC 3.6.1.22, 3.6.1.9). Catalysed by ectonucleotide pyrophosphatase/phosphodiesterase family member 1/3: ENPP3, ENPP1; NAD+ diphosphatase: NUDT12, NUDT13.
Nicotinamide D-ribonucleotide <=> NAD+. ATP + Nicotinamide D-ribonucleotide <=> Diphosphate + NAD+ (R00137, EC 2.7.7.1, 2.7.7.18). Catalysed by nicotinamide mononucleotide adenylyltransferase: NMNAT2, NMNAT1.
NAD+ => NADP+. ATP + NAD+ <=> ADP + NADP+ (R00104, EC 2.7.1.23). Catalysed by NAD+ kinase: NADK2 (141048407), NADK (141097907).
NADP+ => Nicotinamide. NADP+ + Nicotinate <=> Nicotinamide + Nicotinic acid adenine dinucleotide phosphate (R00119, EC 2.4.99.20). Catalysed by ADP-ribosyl cyclase 1: 141088496; ADP-ribosyl cyclase 2: 141088494.
NAD+ => Nicotinamide. NAD+ + Histone N6-acetyl-L-lysine + H2O <=> Nicotinamide + Histone-L-lysine + O-Acetyl-ADP-ribose + H+ (R10633, EC 2.3.1.286). Catalysed by NAD-dependent protein deacetylase sirtuin 1: SIRT1 (141051271); NAD-dependent protein deacetylase sirtuin 2: SIRT2 (141063196); NAD-dependent protein deacetylase sirtuin 3: 141083516; NAD-dependent protein deacetylase sirtuin 5: SIRT5 (141101130); NAD-dependent protein deacetylase sirtuin 6: SIRT6 (141048699); NAD-dependent protein deacetylase sirtuin 7: SIRT7 (141100028).
NAD+ => Nicotinamide. NAD+ + Protein N6-acetyl-L-lysine + H2O <=> Nicotinamide + Protein lysine + O-Acetyl-ADP-ribose + H+ (R10634, EC 2.3.1.286). Catalysed by NAD-dependent protein deacetylase sirtuin 1: SIRT1; NAD-dependent protein deacetylase sirtuin 2: SIRT2; NAD-dependent protein deacetylase sirtuin 3: 141083516; NAD-dependent protein deacetylase sirtuin 5: SIRT5; NAD-dependent protein deacetylase sirtuin 6: SIRT6; NAD-dependent protein deacetylase sirtuin 7: SIRT7.
NAD+ <=> NADP+. NADPH + NAD+ + H+ <=> NADP+ + NADH + H+ (R13176, EC 7.1.1.1). Catalysed by proton-translocating NAD(P)+ transhydrogenase: NNT (141096691).
Nicotinamide D-ribonucleotide <=> Nicotinamide. Nicotinamide D-ribonucleotide + Diphosphate <=> Nicotinamide + 5-Phospho-alpha-D-ribose 1-diphosphate (R01271, EC 2.4.2.12). Catalysed by nicotinamide phosphoribosyltransferase: NAMPT (141087771).
Nicotinamide D-ribonucleotide => Nicotinamide-beta-riboside. Nicotinamide D-ribonucleotide + H2O <=> Nicotinamide-beta-riboside + Orthophosphate (R02323, EC 3.1.3.5). Catalysed by 5'-nucleotidase: 141049792, NT5M, NT5C1B, NT5C1A, 141100301; 5'-nucleotidase: NT5E.
Nicotinamide-beta-riboside => Nicotinamide D-ribonucleotide. ATP + Nicotinamide-beta-riboside <=> ADP + Nicotinamide D-ribonucleotide (R02324, EC 2.7.1.22). Catalysed by nicotinamide/nicotinate riboside kinase: NMRK1, NMRK2.

Name of this pathway: Nicotinate and nicotinamide metabolism - Dendrobates tinctorius (dyeing poison frog)
KEGG pathway dtc00760
Class: Metabolism > Metabolism of cofactors and vitamins

## Modules complete in this genome
NAD biosynthesis, tryptophan => quinolinate => NAD (M00912)
